Regulon: Kalax.0127s0010 targets (part 2 of 6)
Species: Kalanchoe marnieriana
Database: PlantRegMap
Method: promoter scan with the factor's binding motif, no further support

Genes with the motif in their promoter, continued:
Kalax.0744s0007, Kalax.0177s0057, Kalax.0473s0015, Kalax.0297s0040, Kalax.1370s0002, Kalax.0751s0014, Kalax.0006s0026, Kalax.0057s0054, Kalax.0036s0020, Kalax.0394s0051, Kalax.0290s0034, Kalax.0114s0118, Kalax.0300s0034, Kalax.0013s0005, Kalax.0491s0026, Kalax.0698s0005, Kalax.0168s0076, Kalax.0530s0016, Kalax.0384s0035, Kalax.0347s0026, Kalax.0554s0012, Kalax.1583s0002, Kalax.0307s0030, Kalax.0062s0039, Kalax.0810s0001,
Kalax.1624s0002, Kalax.0195s0073, Kalax.0138s0031, Kalax.0503s0028, Kalax.0300s0051, Kalax.0082s0059, Kalax.0607s0015, Kalax.0038s0147, Kalax.0011s0063, Kalax.0820s0014, Kalax.0453s0032, Kalax.0460s0018, Kalax.0191s0044, Kalax.0249s0030, Kalax.0057s0050, Kalax.0234s0027, Kalax.0345s0014, Kalax.0040s0111, Kalax.0039s0120, Kalax.0396s0049, Kalax.0036s0067, Kalax.0513s0015, Kalax.0066s0037, Kalax.0093s0071, Kalax.0815s0008,
Kalax.0241s0046, Kalax.1040s0002, Kalax.0180s0004, Kalax.0368s0039, Kalax.1751s0001, Kalax.0568s0038, Kalax.0206s0026, Kalax.0205s0061, Kalax.0464s0005, Kalax.0030s0105, Kalax.0127s0074, Kalax.0477s0003, Kalax.0040s0078, Kalax.0345s0031, Kalax.0186s0061, Kalax.0504s0002, Kalax.0597s0016, Kalax.0056s0013, Kalax.0130s0020, Kalax.0009s0036, Kalax.1081s0023, Kalax.0541s0013, Kalax.0092s0056, Kalax.0185s0037, Kalax.0811s0013,
Kalax.0010s0017, Kalax.0110s0068, Kalax.1055s0007, Kalax.0063s0064, Kalax.0405s0022, Kalax.0060s0124, Kalax.0143s0054, Kalax.0024s0107, Kalax.0034s0022, Kalax.0250s0012, Kalax.0854s0015, Kalax.0249s0011, Kalax.0080s0022, Kalax.0202s0050, Kalax.0013s0188, Kalax.0126s0007, Kalax.1369s0003, Kalax.0493s0048, Kalax.0308s0037, Kalax.0791s0002, Kalax.0579s0025, Kalax.0203s0028, Kalax.0007s0055, Kalax.0497s0021, Kalax.0677s0003,
Kalax.0034s0060, Kalax.0016s0238, Kalax.0147s0020, Kalax.0044s0035, Kalax.0457s0030, Kalax.0555s0020, Kalax.0139s0017, Kalax.0044s0104, Kalax.0008s0197, Kalax.1176s0004, Kalax.0833s0011, Kalax.0473s0011, Kalax.0161s0003, Kalax.0232s0007, Kalax.0013s0186, Kalax.0194s0022, Kalax.0610s0028, Kalax.0218s0010, Kalax.0038s0052, Kalax.0184s0027, Kalax.0393s0018, Kalax.0024s0022, Kalax.0022s0047, Kalax.0058s0048, Kalax.0899s0008,
Kalax.0643s0033, Kalax.1944s0002, Kalax.0377s0039, Kalax.0710s0022, Kalax.1080s0003, Kalax.0834s0008, Kalax.0407s0015, Kalax.0009s0186, Kalax.1399s0005, Kalax.0065s0102, Kalax.0060s0110, Kalax.0835s0004, Kalax.0159s0042, Kalax.0020s0136, Kalax.0279s0054, Kalax.0039s0098, Kalax.0362s0041, Kalax.1045s0006, Kalax.0189s0062, Kalax.0754s0013, Kalax.0008s0033, Kalax.0011s0139, Kalax.0628s0010, Kalax.0391s0009, Kalax.0157s0066,
Kalax.0435s0023, Kalax.0494s0005, Kalax.0907s0002, Kalax.0075s0077, Kalax.0018s0099, Kalax.0059s0075, Kalax.0821s0002, Kalax.0048s0087, Kalax.0076s0062, Kalax.0042s0156, Kalax.1506s0001, Kalax.0549s0010, Kalax.0274s0016, Kalax.0481s0023, Kalax.0074s0010, Kalax.0658s0019, Kalax.0111s0078, Kalax.0096s0090, Kalax.0056s0025, Kalax.0326s0029, Kalax.0335s0040, Kalax.0138s0018, Kalax.0113s0009, Kalax.0004s0140, Kalax.1062s0006,
Kalax.1080s0013, Kalax.0233s0007, Kalax.0512s0012, Kalax.0024s0026, Kalax.0928s0015, Kalax.0592s0003, Kalax.0768s0012, Kalax.0320s0023, Kalax.0780s0005, Kalax.0136s0114, Kalax.0566s0016, Kalax.0385s0042, Kalax.0225s0002, Kalax.0016s0200, Kalax.0617s0020, Kalax.0331s0032, Kalax.0104s0088, Kalax.0016s0021, Kalax.0007s0031, Kalax.0100s0089, Kalax.1273s0002, Kalax.0233s0025, Kalax.0247s0048, Kalax.0646s0005, Kalax.1249s0007,
Kalax.0483s0028, Kalax.0808s0012, Kalax.0007s0083, Kalax.0117s0056, Kalax.0213s0009, Kalax.0064s0087, Kalax.0016s0237, Kalax.0065s0016, Kalax.0494s0012, Kalax.0007s0106, Kalax.0008s0001, Kalax.0002s0286, Kalax.0514s0015, Kalax.0631s0015, Kalax.0085s0100, Kalax.0015s0124, Kalax.0545s0019, Kalax.1111s0010, Kalax.0782s0016, Kalax.0275s0019, Kalax.0302s0050, Kalax.0109s0022, Kalax.0328s0016, Kalax.0098s0029, Kalax.0010s0092,
Kalax.0020s0146, Kalax.0376s0033, Kalax.0575s0008, Kalax.0118s0079, Kalax.0641s0013, Kalax.0111s0083, Kalax.0577s0010, Kalax.0185s0026, Kalax.1331s0005, Kalax.0183s0005, Kalax.0196s0002, Kalax.0174s0051, Kalax.0465s0019, Kalax.0297s0015, Kalax.0046s0100, Kalax.0632s0009, Kalax.0187s0066, Kalax.0023s0064, Kalax.0352s0013, Kalax.0114s0017, Kalax.0063s0024, Kalax.0007s0195, Kalax.0239s0057, Kalax.0568s0035, Kalax.1217s0001,
Kalax.0530s0020, Kalax.0027s0118, Kalax.0071s0057, Kalax.0158s0034, Kalax.0015s0012, Kalax.0084s0049, Kalax.0710s0005, Kalax.0482s0018, Kalax.0233s0033, Kalax.0104s0021, Kalax.0009s0155, Kalax.0312s0009, Kalax.0017s0127, Kalax.0782s0010, Kalax.0833s0006, Kalax.0047s0111, Kalax.1424s0004, Kalax.0096s0006, Kalax.0860s0015, Kalax.0344s0013, Kalax.0601s0019, Kalax.0317s0034, Kalax.0064s0081, Kalax.0467s0009, Kalax.0296s0021,
Kalax.0061s0099, Kalax.0618s0010, Kalax.0488s0004, Kalax.0035s0036, Kalax.0354s0040, Kalax.0255s0024, Kalax.0022s0160, Kalax.0731s0019, Kalax.0232s0042, Kalax.0858s0007, Kalax.0552s0002, Kalax.0070s0066, Kalax.0441s0053, Kalax.0075s0005, Kalax.0140s0018, Kalax.0016s0102, Kalax.0799s0002, Kalax.0773s0032, Kalax.0010s0127, Kalax.0596s0005, Kalax.0294s0013, Kalax.1230s0005, Kalax.0006s0047, Kalax.0190s0047, Kalax.0254s0029,
Kalax.0052s0061, Kalax.0653s0014, Kalax.0956s0004, Kalax.0024s0055, Kalax.1240s0002, Kalax.0012s0222, Kalax.0921s0010, Kalax.0273s0017, Kalax.0114s0107, Kalax.0105s0009, Kalax.0102s0077, Kalax.0081s0092, Kalax.1731s0001, Kalax.0345s0049, Kalax.0100s0091, Kalax.1203s0007, Kalax.0023s0052, Kalax.0024s0134, Kalax.0639s0006, Kalax.0458s0009, Kalax.0003s0163, Kalax.0843s0013, Kalax.0543s0003, Kalax.0822s0014, Kalax.0100s0043,
Kalax.1074s0013, Kalax.0034s0012, Kalax.0026s0057, Kalax.0132s0092, Kalax.0453s0013, Kalax.0037s0110, Kalax.0355s0030, Kalax.0127s0059, Kalax.1418s0001, Kalax.0042s0019, Kalax.1169s0001, Kalax.0706s0018, Kalax.0438s0036, Kalax.0707s0003, Kalax.0013s0187, Kalax.0088s0073, Kalax.0005s0173, Kalax.0298s0019, Kalax.0380s0005, Kalax.0150s0014, Kalax.0708s0014, Kalax.0076s0042, Kalax.0162s0081, Kalax.0013s0079, Kalax.0250s0044,
Kalax.0398s0027, Kalax.0634s0026, Kalax.0055s0110, Kalax.0143s0015, Kalax.0489s0001, Kalax.0421s0023, Kalax.0012s0007, Kalax.0698s0017, Kalax.0661s0015, Kalax.0051s0100, Kalax.0017s0157, Kalax.0691s0007, Kalax.0060s0087, Kalax.0097s0084, Kalax.0005s0053, Kalax.0071s0051, Kalax.0778s0019, Kalax.0453s0005, Kalax.0038s0108, Kalax.0268s0046, Kalax.0487s0031, Kalax.0901s0008, Kalax.0337s0021, Kalax.0791s0005, Kalax.0839s0003,
Kalax.0028s0064, Kalax.0057s0100, Kalax.0243s0012, Kalax.0034s0063, Kalax.0079s0073, Kalax.0771s0002, Kalax.1260s0001, Kalax.0036s0136, Kalax.0949s0010, Kalax.0012s0223, Kalax.0009s0062, Kalax.0024s0098, Kalax.0464s0038, Kalax.0731s0018, Kalax.0194s0024, Kalax.0122s0058, Kalax.0047s0085, Kalax.0116s0068, Kalax.0245s0024, Kalax.0284s0044, Kalax.1363s0002, Kalax.0485s0040, Kalax.0500s0005, Kalax.0410s0040, Kalax.0009s0195,
Kalax.0327s0015, Kalax.0065s0085, Kalax.0113s0048, Kalax.1575s0004, Kalax.0238s0039, Kalax.0872s0006, Kalax.0045s0131, Kalax.0237s0020, Kalax.0100s0053, Kalax.0785s0019, Kalax.0100s0037, Kalax.0532s0027, Kalax.0391s0022, Kalax.0003s0234, Kalax.0219s0009, Kalax.0051s0042, Kalax.0087s0079, Kalax.0005s0222, Kalax.0508s0025, Kalax.0536s0024, Kalax.0451s0029, Kalax.0052s0026, Kalax.0289s0011, Kalax.0120s0044, Kalax.0252s0042,
Kalax.0588s0009, Kalax.0783s0009, Kalax.0328s0048, Kalax.0593s0018, Kalax.0026s0177, Kalax.0047s0012, Kalax.0302s0022, Kalax.0002s0156, Kalax.0198s0043, Kalax.0037s0086, Kalax.0049s0047, Kalax.0387s0002, Kalax.0118s0044, Kalax.0264s0023, Kalax.0671s0008, Kalax.0065s0116, Kalax.0674s0004, Kalax.0320s0033, Kalax.0857s0006, Kalax.0711s0016, Kalax.0136s0075, Kalax.0029s0076, Kalax.0162s0008, Kalax.0045s0092, Kalax.0329s0019,
Kalax.0409s0036, Kalax.0137s0070, Kalax.0014s0192, Kalax.0161s0044, Kalax.0179s0009, Kalax.0033s0139, Kalax.0892s0013, Kalax.1327s0005, Kalax.0028s0105, Kalax.0735s0007, Kalax.0132s0007, Kalax.0200s0017, Kalax.0137s0069, Kalax.0115s0022, Kalax.0431s0008, Kalax.0023s0101, Kalax.0360s0019, Kalax.0422s0021, Kalax.0018s0058, Kalax.0022s0074, Kalax.0156s0024, Kalax.0127s0013, Kalax.0008s0107, Kalax.0311s0022, Kalax.0259s0025,
Kalax.0143s0043, Kalax.0620s0017, Kalax.0009s0172, Kalax.0367s0013, Kalax.0281s0006, Kalax.0179s0012, Kalax.0135s0015, Kalax.0010s0034, Kalax.0191s0015, Kalax.0146s0064, Kalax.0139s0032, Kalax.0044s0022, Kalax.0044s0058, Kalax.0120s0020, Kalax.0210s0034, Kalax.0057s0031, Kalax.0710s0024, Kalax.0164s0075, Kalax.0689s0005, Kalax.0276s0041, Kalax.0638s0008, Kalax.0011s0185, Kalax.0119s0032, Kalax.0565s0010, Kalax.0557s0019,
Kalax.0121s0035, Kalax.0030s0002, Kalax.0754s0007, Kalax.1409s0001, Kalax.0079s0003, Kalax.0055s0130, Kalax.0015s0162, Kalax.1145s0001, Kalax.0704s0019, Kalax.0231s0022, Kalax.0147s0009, Kalax.0152s0033, Kalax.1278s0007, Kalax.0158s0074, Kalax.0044s0106, Kalax.0034s0029, Kalax.0905s0023, Kalax.0004s0033, Kalax.0080s0050, Kalax.0351s0030, Kalax.0205s0074, Kalax.0003s0113, Kalax.0054s0052, Kalax.0592s0004, Kalax.0035s0049,
Kalax.0233s0041, Kalax.0012s0017, Kalax.1616s0002, Kalax.0670s0003, Kalax.0911s0018, Kalax.0050s0041, Kalax.0894s0005, Kalax.0578s0011, Kalax.0396s0012, Kalax.0696s0004, Kalax.0316s0030, Kalax.0054s0072, Kalax.0011s0121, Kalax.0304s0036, Kalax.0037s0141, Kalax.0026s0118, Kalax.0382s0037, Kalax.0377s0022, Kalax.0170s0033, Kalax.0296s0012, Kalax.0121s0036, Kalax.0443s0016, Kalax.0429s0014, Kalax.0148s0036, Kalax.0220s0011,
Kalax.0184s0014, Kalax.0035s0058, Kalax.0352s0041, Kalax.0167s0017, Kalax.0103s0086, Kalax.0311s0029, Kalax.0455s0008, Kalax.0167s0004, Kalax.0030s0135, Kalax.0828s0004, Kalax.0004s0312, Kalax.0142s0034, Kalax.0096s0086, Kalax.0964s0013, Kalax.0068s0086, Kalax.1454s0001, Kalax.0448s0005, Kalax.0001s0061, Kalax.1376s0001, Kalax.0363s0026, Kalax.0005s0258, Kalax.0012s0168, Kalax.1111s0002, Kalax.0480s0017, Kalax.0039s0094,
Kalax.0106s0004, Kalax.0181s0050, Kalax.0318s0025, Kalax.0002s0270, Kalax.0089s0074, Kalax.0596s0004, Kalax.0052s0051, Kalax.0008s0135, Kalax.0422s0031, Kalax.0063s0036, Kalax.0092s0033, Kalax.0384s0004, Kalax.0169s0058, Kalax.0314s0034, Kalax.0013s0177, Kalax.0335s0019, Kalax.0144s0065, Kalax.0058s0088, Kalax.0298s0043, Kalax.0767s0022, Kalax.0815s0002, Kalax.0002s0204, Kalax.0688s0010, Kalax.0771s0009, Kalax.0167s0011,
Kalax.0071s0069, Kalax.0030s0104, Kalax.0542s0013, Kalax.0037s0099, Kalax.0189s0030, Kalax.0043s0050, Kalax.1296s0001, Kalax.0432s0015, Kalax.0345s0024, Kalax.0002s0297, Kalax.0395s0019, Kalax.0956s0008, Kalax.1716s0002, Kalax.1200s0016, Kalax.1541s0002, Kalax.0584s0010, Kalax.0005s0152, Kalax.0574s0025, Kalax.0333s0046, Kalax.0115s0016, Kalax.0134s0043, Kalax.0122s0041, Kalax.0258s0003, Kalax.0014s0039, Kalax.1088s0002,
Kalax.0065s0022, Kalax.0123s0010, Kalax.0082s0064, Kalax.0289s0030, Kalax.0005s0019, Kalax.0341s0059, Kalax.0330s0015, Kalax.0288s0034, Kalax.0066s0089, Kalax.1269s0004, Kalax.0651s0002, Kalax.0401s0010, Kalax.1559s0004, Kalax.0061s0126, Kalax.0255s0013, Kalax.0423s0006, Kalax.0726s0024, Kalax.1021s0002, Kalax.1597s0001, Kalax.0130s0057, Kalax.0224s0033, Kalax.0056s0081, Kalax.0273s0032, Kalax.0089s0038, Kalax.0026s0058,
Kalax.0117s0083, Kalax.0163s0011, Kalax.0111s0058, Kalax.0847s0005, Kalax.0779s0008, Kalax.1137s0003, Kalax.0995s0010, Kalax.0345s0022, Kalax.0072s0052, Kalax.0262s0032, Kalax.0054s0093, Kalax.0636s0009, Kalax.0195s0002, Kalax.0947s0011, Kalax.0423s0013, Kalax.0631s0017, Kalax.0056s0024, Kalax.0059s0048, Kalax.0060s0141, Kalax.0095s0054, Kalax.0277s0056, Kalax.1047s0001, Kalax.0437s0046, Kalax.0366s0002, Kalax.0303s0008,
Kalax.0670s0024, Kalax.0189s0051, Kalax.0002s0060, Kalax.0392s0019, Kalax.1606s0003, Kalax.0184s0024, Kalax.0070s0035, Kalax.0051s0061, Kalax.0261s0018, Kalax.0028s0089, Kalax.0515s0022, Kalax.0001s0270, Kalax.0145s0024, Kalax.0031s0105, Kalax.0002s0095, Kalax.0420s0033, Kalax.1352s0004, Kalax.0005s0073, Kalax.1138s0009, Kalax.1587s0003, Kalax.0431s0022, Kalax.0311s0047, Kalax.0185s0009, Kalax.0847s0007, Kalax.1007s0007,
Kalax.0616s0006, Kalax.0327s0001, Kalax.0067s0044, Kalax.0961s0002, Kalax.0459s0008, Kalax.0176s0038, Kalax.0094s0064, Kalax.0054s0023, Kalax.0057s0010, Kalax.0736s0007, Kalax.0233s0035, Kalax.0922s0003, Kalax.0063s0125, Kalax.0025s0091, Kalax.0162s0089, Kalax.1134s0005, Kalax.0580s0011, Kalax.0661s0034, Kalax.1603s0002, Kalax.0454s0002, Kalax.0449s0015, Kalax.0030s0096, Kalax.0012s0063, Kalax.0081s0031, Kalax.0835s0009,
Kalax.0090s0006, Kalax.0005s0153, Kalax.0018s0065, Kalax.0710s0006, Kalax.0037s0016, Kalax.0468s0018, Kalax.1298s0003, Kalax.0144s0025, Kalax.1027s0002, Kalax.0136s0125, Kalax.0174s0041, Kalax.0475s0016, Kalax.0259s0027, Kalax.1285s0001, Kalax.0103s0001, Kalax.0056s0084, Kalax.0127s0054, Kalax.0092s0037, Kalax.0198s0048, Kalax.0034s0153, Kalax.0904s0010, Kalax.0011s0123, Kalax.0029s0083, Kalax.0399s0018, Kalax.0099s0055,
Kalax.0012s0081, Kalax.0142s0055, Kalax.0688s0016, Kalax.0060s0002, Kalax.0076s0008, Kalax.0277s0052, Kalax.0190s0009, Kalax.0132s0019, Kalax.0056s0003, Kalax.0319s0019, Kalax.0021s0017, Kalax.0398s0016, Kalax.1191s0004, Kalax.0433s0002, Kalax.1910s0001, Kalax.0090s0041, Kalax.0441s0008, Kalax.1350s0003, Kalax.0409s0017, Kalax.0126s0071, Kalax.0052s0028, Kalax.0019s0057, Kalax.0125s0030, Kalax.0063s0139, Kalax.0222s0046,
Kalax.0026s0189, Kalax.0256s0050, Kalax.0036s0008, Kalax.0203s0008, Kalax.0075s0040, Kalax.0227s0018, Kalax.1307s0003, Kalax.0267s0012, Kalax.0479s0027, Kalax.1008s0007, Kalax.0004s0074, Kalax.0397s0007, Kalax.0356s0012, Kalax.0196s0040, Kalax.1168s0007, Kalax.1611s0004, Kalax.0178s0091, Kalax.0402s0024, Kalax.0060s0042, Kalax.0140s0027, Kalax.0095s0045, Kalax.1005s0011, Kalax.1177s0004, Kalax.1319s0003, Kalax.0180s0003,
Kalax.0206s0048, Kalax.1083s0001, Kalax.0734s0006, Kalax.1097s0002, Kalax.0037s0026, Kalax.0554s0020, Kalax.0520s0005, Kalax.0039s0035, Kalax.0088s0097, Kalax.0230s0024, Kalax.0131s0033, Kalax.0910s0003, Kalax.0030s0130, Kalax.1025s0004, Kalax.0793s0002, Kalax.0596s0036, Kalax.0122s0029, Kalax.0029s0012, Kalax.0267s0049, Kalax.0660s0021, Kalax.0199s0015, Kalax.0994s0003, Kalax.0004s0310, Kalax.1173s0002, Kalax.0001s0078,
Kalax.0875s0012, Kalax.0166s0069, Kalax.0375s0053, Kalax.0643s0002, Kalax.0010s0129, Kalax.0001s0116, Kalax.0048s0104, Kalax.0726s0013, Kalax.0450s0001, Kalax.0075s0010, Kalax.0423s0027, Kalax.0349s0005, Kalax.0039s0131, Kalax.0056s0072, Kalax.0751s0017, Kalax.0103s0087, Kalax.0227s0008, Kalax.0435s0004, Kalax.0671s0001, Kalax.0047s0092, Kalax.0398s0019, Kalax.0243s0006, Kalax.0187s0015, Kalax.0991s0006, Kalax.0043s0051,
Kalax.0429s0011, Kalax.1434s0003, Kalax.1422s0001, Kalax.0860s0013, Kalax.0476s0028, Kalax.0195s0031, Kalax.0973s0011, Kalax.0720s0023, Kalax.0044s0041, Kalax.0180s0020, Kalax.0191s0036, Kalax.0108s0078, Kalax.0408s0021, Kalax.0026s0023, Kalax.0307s0022, Kalax.0573s0015, Kalax.0063s0130, Kalax.0065s0063, Kalax.0450s0020, Kalax.0050s0072, Kalax.0025s0066, Kalax.0628s0003, Kalax.0674s0024, Kalax.0048s0058, Kalax.0788s0004,
Kalax.1607s0003, Kalax.0385s0032, Kalax.1429s0002, Kalax.0029s0042, Kalax.0530s0002, Kalax.0144s0051, Kalax.0006s0051, Kalax.0362s0020, Kalax.0375s0048, Kalax.0055s0073, Kalax.0112s0028, Kalax.0866s0006, Kalax.0091s0029, Kalax.0208s0047, Kalax.0024s0178, Kalax.0206s0027, Kalax.0169s0023, Kalax.0011s0138, Kalax.0102s0080, Kalax.0315s0023, Kalax.0033s0151, Kalax.0552s0019, Kalax.0001s0185, Kalax.0445s0002, Kalax.0026s0191,
Kalax.0148s0025, Kalax.0510s0023, Kalax.0425s0019, Kalax.0147s0052, Kalax.0542s0016, Kalax.0045s0106, Kalax.0410s0023, Kalax.1024s0005, Kalax.0549s0001, Kalax.0124s0003, Kalax.0330s0040, Kalax.0052s0024, Kalax.0053s0134, Kalax.0040s0010, Kalax.0010s0032, Kalax.0520s0008, Kalax.0192s0006, Kalax.0311s0046, Kalax.0033s0114, Kalax.0088s0079, Kalax.0284s0040, Kalax.0086s0022, Kalax.0140s0055, Kalax.0723s0005, Kalax.0041s0102,
Kalax.0917s0006, Kalax.0269s0029, Kalax.0063s0109, Kalax.0870s0008, Kalax.0464s0004, Kalax.0822s0010, Kalax.0013s0243, Kalax.1091s0010, Kalax.0241s0005, Kalax.0742s0002, Kalax.0191s0024, Kalax.0020s0098, Kalax.0136s0085, Kalax.0871s0008, Kalax.0164s0010, Kalax.0450s0040, Kalax.0273s0057, Kalax.0043s0074, Kalax.0445s0011, Kalax.0043s0075, Kalax.0445s0034, Kalax.0008s0008, Kalax.2394s0001, Kalax.0964s0014, Kalax.0032s0030,
Kalax.0427s0022, Kalax.0101s0016, Kalax.0002s0100, Kalax.0097s0013, Kalax.0020s0108, Kalax.0194s0025, Kalax.0600s0013, Kalax.0494s0028, Kalax.1200s0004, Kalax.1162s0007, Kalax.0038s0138, Kalax.0109s0004, Kalax.0320s0017, Kalax.0113s0027, Kalax.0300s0038, Kalax.0005s0112, Kalax.0038s0025, Kalax.0006s0140, Kalax.0635s0016, Kalax.0735s0003, Kalax.0674s0027, Kalax.1043s0014, Kalax.0037s0079, Kalax.1184s0009, Kalax.0427s0009,
Kalax.0258s0035, Kalax.0279s0003, Kalax.0962s0013, Kalax.0228s0037, Kalax.0063s0061, Kalax.0002s0059, Kalax.0229s0066, Kalax.0227s0010, Kalax.0747s0024, Kalax.0379s0033, Kalax.0218s0060, Kalax.0297s0032, Kalax.0231s0043, Kalax.0059s0001, Kalax.0225s0040, Kalax.0291s0013, Kalax.2853s0001, Kalax.0383s0004, Kalax.0083s0027, Kalax.0008s0048, Kalax.0668s0009, Kalax.0073s0026, Kalax.0146s0026, Kalax.0041s0039, Kalax.0712s0003,
Kalax.0889s0005, Kalax.0032s0025, Kalax.0237s0030, Kalax.0232s0026, Kalax.0927s0003, Kalax.0239s0025, Kalax.0005s0243, Kalax.1025s0009, Kalax.0033s0128, Kalax.0221s0004, Kalax.0225s0007, Kalax.0150s0010, Kalax.0001s0028, Kalax.1251s0002, Kalax.0283s0036, Kalax.0150s0074, Kalax.1059s0003, Kalax.0007s0135, Kalax.0776s0009, Kalax.1149s0001, Kalax.0043s0002, Kalax.1117s0008, Kalax.0204s0004, Kalax.0031s0112, Kalax.0049s0100,
Kalax.0719s0013, Kalax.0093s0055, Kalax.0646s0015, Kalax.0064s0031, Kalax.0035s0118, Kalax.0138s0048, Kalax.0689s0011, Kalax.1140s0002, Kalax.0137s0076, Kalax.0550s0024, Kalax.0430s0025, Kalax.0486s0011, Kalax.0753s0003, Kalax.0022s0093, Kalax.0060s0086, Kalax.0186s0015, Kalax.0368s0019, Kalax.0556s0014, Kalax.0094s0019, Kalax.0273s0012, Kalax.0354s0037, Kalax.0189s0037, Kalax.0589s0008, Kalax.0163s0031, Kalax.0008s0194,
Kalax.0194s0039, Kalax.0005s0231, Kalax.0028s0034, Kalax.0005s0271, Kalax.0009s0018, Kalax.0427s0004, Kalax.0319s0008, Kalax.0130s0095, Kalax.0329s0014, Kalax.0441s0025, Kalax.0383s0038, Kalax.0605s0014, Kalax.0089s0031, Kalax.0031s0017, Kalax.0721s0012, Kalax.0464s0030, Kalax.0377s0021, Kalax.0426s0020, Kalax.0108s0051, Kalax.0090s0032, Kalax.0078s0041, Kalax.0754s0014, Kalax.0148s0017, Kalax.0281s0038, Kalax.1594s0002,
Kalax.0544s0039, Kalax.0030s0074, Kalax.0522s0038, Kalax.0218s0022, Kalax.0181s0049, Kalax.0114s0012, Kalax.0179s0053, Kalax.0471s0014, Kalax.0109s0023, Kalax.0117s0060, Kalax.0140s0064, Kalax.0160s0004, Kalax.0100s0033, Kalax.0018s0035, Kalax.0280s0024, Kalax.0044s0023, Kalax.0045s0039, Kalax.0287s0012, Kalax.0039s0143, Kalax.0567s0032, Kalax.1083s0010, Kalax.0037s0143, Kalax.0542s0018, Kalax.0507s0022, Kalax.0061s0081,
Kalax.0018s0152, Kalax.0061s0076, Kalax.1640s0001, Kalax.0203s0005, Kalax.0192s0016, Kalax.0087s0017, Kalax.0558s0007, Kalax.0010s0039, Kalax.0298s0059, Kalax.0502s0005, Kalax.0821s0001, Kalax.0001s0055, Kalax.0010s0114, Kalax.0019s0128, Kalax.0530s0015, Kalax.1200s0011, Kalax.0345s0023, Kalax.1726s0002, Kalax.0021s0084, Kalax.0024s0054, Kalax.0304s0037, Kalax.0006s0127, Kalax.0846s0016, Kalax.0568s0028, Kalax.0052s0034,
Kalax.0005s0108, Kalax.0028s0106, Kalax.0241s0070, Kalax.0106s0034, Kalax.0421s0029, Kalax.0943s0013, Kalax.0310s0049, Kalax.0229s0073, Kalax.0021s0146, Kalax.0059s0044, Kalax.0503s0029, Kalax.1023s0005, Kalax.0238s0013, Kalax.0076s0027, Kalax.0415s0007, Kalax.0441s0031, Kalax.0278s0013, Kalax.0674s0026, Kalax.0109s0074, Kalax.0385s0024, Kalax.0730s0011, Kalax.0293s0023, Kalax.0016s0087, Kalax.0778s0006, Kalax.0045s0050,
Kalax.0309s0031, Kalax.0291s0019, Kalax.0009s0015, Kalax.0833s0007, Kalax.0379s0019, Kalax.0017s0149, Kalax.0056s0109, Kalax.0224s0042, Kalax.0001s0202, Kalax.0002s0054, Kalax.1126s0002, Kalax.0030s0063, Kalax.0070s0064, Kalax.0012s0008, Kalax.0859s0004, Kalax.0056s0103, Kalax.1436s0004, Kalax.0098s0013, Kalax.0010s0008, Kalax.0362s0025, Kalax.0196s0086, Kalax.0191s0035, Kalax.0106s0026, Kalax.0158s0032, Kalax.0678s0010,
Kalax.0364s0024, Kalax.0005s0093, Kalax.0843s0007, Kalax.0164s0069, Kalax.0120s0036, Kalax.1341s0004, Kalax.0030s0018, Kalax.0222s0043, Kalax.0043s0068, Kalax.0054s0080, Kalax.0154s0018, Kalax.0164s0070, Kalax.0010s0272, Kalax.1670s0003, Kalax.1327s0004, Kalax.0277s0042, Kalax.0429s0001, Kalax.0054s0078, Kalax.0717s0011, Kalax.0298s0058, Kalax.0039s0180, Kalax.0308s0005, Kalax.0316s0041, Kalax.0399s0001, Kalax.0049s0006,
Kalax.0055s0071, Kalax.0062s0074, Kalax.0793s0026, Kalax.0399s0034, Kalax.1234s0002, Kalax.0093s0045, Kalax.0252s0036, Kalax.0004s0308, Kalax.0004s0121, Kalax.0084s0045, Kalax.0278s0017, Kalax.0172s0009, Kalax.0066s0025, Kalax.1563s0003, Kalax.0045s0107, Kalax.1284s0004, Kalax.0329s0025, Kalax.0282s0018, Kalax.0036s0140, Kalax.0088s0008, Kalax.0273s0055, Kalax.0068s0043, Kalax.0364s0002, Kalax.1084s0007, Kalax.0223s0005,
Kalax.0181s0047, Kalax.0556s0007, Kalax.1345s0002, Kalax.0279s0010, Kalax.0203s0036, Kalax.0493s0031, Kalax.0041s0078, Kalax.0726s0019, Kalax.0061s0019, Kalax.0175s0003, Kalax.1150s0009, Kalax.0016s0040, Kalax.0330s0014, Kalax.0550s0020, Kalax.0063s0041, Kalax.0610s0019, Kalax.0183s0045, Kalax.0285s0012, Kalax.0363s0012, Kalax.0127s0029, Kalax.0335s0028, Kalax.0013s0030, Kalax.0054s0032, Kalax.0501s0009, Kalax.0314s0006,
Kalax.1612s0003, Kalax.0037s0153, Kalax.0994s0013, Kalax.0131s0005, Kalax.0019s0167, Kalax.1545s0002, Kalax.0157s0063, Kalax.0315s0015, Kalax.0007s0003, Kalax.1036s0003, Kalax.0252s0041, Kalax.0684s0003, Kalax.0132s0029, Kalax.0015s0076, Kalax.0560s0007, Kalax.0799s0005, Kalax.0383s0032, Kalax.0012s0117, Kalax.0229s0024, Kalax.0010s0147, Kalax.0008s0002, Kalax.1806s0002, Kalax.0218s0061, Kalax.1043s0007, Kalax.0018s0085,
Kalax.0155s0009, Kalax.0012s0086, Kalax.0636s0019, Kalax.0510s0002, Kalax.0038s0005, Kalax.0373s0032, Kalax.0028s0141, Kalax.0285s0017, Kalax.0048s0055, Kalax.1205s0002, Kalax.0234s0058, Kalax.0682s0011, Kalax.0100s0072, Kalax.0169s0057, Kalax.0576s0013, Kalax.0386s0002, Kalax.0682s0016, Kalax.0104s0041, Kalax.0493s0002, Kalax.0330s0019, Kalax.0102s0094, Kalax.0494s0020, Kalax.0215s0026, Kalax.0001s0281, Kalax.0598s0001,
Kalax.0009s0165, Kalax.0861s0016, Kalax.0958s0009, Kalax.0507s0025, Kalax.0256s0052, Kalax.0087s0014, Kalax.0785s0018, Kalax.0017s0191, Kalax.0751s0008, Kalax.0196s0046, Kalax.1265s0003, Kalax.0260s0009, Kalax.0054s0046, Kalax.0889s0015, Kalax.0036s0047, Kalax.0034s0142, Kalax.0081s0012, Kalax.0307s0037, Kalax.0503s0027, Kalax.0347s0041, Kalax.0785s0025, Kalax.1000s0003, Kalax.0329s0033, Kalax.0130s0042, Kalax.0011s0208,
Kalax.0005s0044, Kalax.0016s0064, Kalax.0575s0006, Kalax.0162s0087, Kalax.0126s0003, Kalax.0012s0243, Kalax.0071s0070, Kalax.0420s0030, Kalax.0559s0013, Kalax.1139s0002, Kalax.0292s0055, Kalax.1098s0001, Kalax.0267s0067, Kalax.0067s0052, Kalax.0014s0033, Kalax.0107s0092, Kalax.0022s0051, Kalax.0589s0011, Kalax.0003s0003, Kalax.0054s0094, Kalax.0030s0133, Kalax.0136s0130, Kalax.0132s0027, Kalax.0135s0010, Kalax.0204s0043,
Kalax.0085s0048, Kalax.0271s0036, Kalax.1288s0005, Kalax.0205s0035, Kalax.0483s0029, Kalax.0147s0039, Kalax.0128s0049, Kalax.0052s0125, Kalax.0204s0082, Kalax.1155s0001, Kalax.0368s0005, Kalax.0009s0251, Kalax.0186s0041, Kalax.0660s0027, Kalax.0805s0010, Kalax.0060s0001, Kalax.0380s0003, Kalax.1508s0003, Kalax.1496s0003, Kalax.0104s0049, Kalax.0028s0084, Kalax.0527s0020, Kalax.0002s0238, Kalax.1389s0004, Kalax.0026s0141,
Kalax.0002s0179, Kalax.0026s0185, Kalax.0423s0030, Kalax.0121s0057, Kalax.0263s0001, Kalax.0108s0002, Kalax.0174s0043, Kalax.1072s0012, Kalax.0104s0006, Kalax.0839s0008, Kalax.2746s0001, Kalax.0452s0013, Kalax.0375s0034, Kalax.0038s0183, Kalax.0764s0012, Kalax.0013s0087, Kalax.0324s0020, Kalax.0300s0008, Kalax.0866s0009, Kalax.0605s0012, Kalax.0013s0232, Kalax.0065s0031, Kalax.0360s0048, Kalax.0205s0080, Kalax.0544s0003,
Kalax.1563s0001, Kalax.0047s0095, Kalax.0339s0004, Kalax.0239s0012, Kalax.0062s0098, Kalax.0035s0033, Kalax.0534s0026, Kalax.0052s0108, Kalax.0751s0012, Kalax.1375s0007, Kalax.1017s0001, Kalax.1107s0006, Kalax.0095s0032, Kalax.0160s0033, Kalax.0136s0036, Kalax.0983s0005, Kalax.0670s0025, Kalax.0027s0136, Kalax.0033s0036, Kalax.0445s0044, Kalax.0810s0008, Kalax.0489s0004, Kalax.1319s0010, Kalax.0136s0019, Kalax.0164s0032,
Kalax.0242s0026, Kalax.0500s0019, Kalax.0375s0028, Kalax.0658s0007, Kalax.1464s0002, Kalax.0189s0035, Kalax.0420s0031, Kalax.0038s0038, Kalax.0068s0056, Kalax.1495s0004, Kalax.0088s0027, Kalax.0077s0070, Kalax.0670s0018, Kalax.0377s0005, Kalax.0077s0030, Kalax.0638s0018, Kalax.1048s0007, Kalax.0106s0071, Kalax.0235s0025, Kalax.0110s0091, Kalax.0109s0030, Kalax.0030s0039, Kalax.0439s0015, Kalax.0773s0002, Kalax.0278s0037,
Kalax.0027s0153, Kalax.0379s0024, Kalax.0361s0039, Kalax.0055s0074, Kalax.0899s0005, Kalax.0307s0046, Kalax.1453s0005, Kalax.0164s0052, Kalax.0236s0043, Kalax.0148s0027, Kalax.0632s0026, Kalax.0234s0033, Kalax.0211s0002, Kalax.0152s0051, Kalax.0023s0045, Kalax.0100s0094, Kalax.0364s0013, Kalax.0097s0066, Kalax.0111s0021, Kalax.0393s0012, Kalax.0050s0089, Kalax.0805s0021, Kalax.0509s0010, Kalax.0039s0034, Kalax.0462s0038,
Kalax.1454s0004, Kalax.0031s0116, Kalax.0146s0011, Kalax.0421s0049, Kalax.0039s0121, Kalax.0031s0022, Kalax.0064s0055, Kalax.0215s0017, Kalax.0014s0075, Kalax.0951s0006, Kalax.0542s0019, Kalax.0043s0047, Kalax.0336s0053, Kalax.0168s0029, Kalax.0541s0023, Kalax.0476s0017, Kalax.0073s0084, Kalax.0653s0010, Kalax.1080s0011, Kalax.1399s0006, Kalax.0053s0083, Kalax.0053s0069, Kalax.0266s0033, Kalax.0545s0004, Kalax.0532s0028,
Kalax.0114s0120, Kalax.0072s0073, Kalax.0270s0035, Kalax.0279s0051, Kalax.0054s0037, Kalax.0137s0034, Kalax.0026s0106, Kalax.0930s0007, Kalax.1041s0014, Kalax.0148s0018, Kalax.0305s0041, Kalax.0012s0245, Kalax.0629s0010, Kalax.0111s0008, Kalax.0150s0064, Kalax.0082s0091, Kalax.0358s0007, Kalax.0258s0019, Kalax.0065s0098, Kalax.0205s0044, Kalax.0107s0025, Kalax.0065s0053, Kalax.0024s0071, Kalax.0346s0036, Kalax.0040s0065,
Kalax.0366s0032, Kalax.0015s0132, Kalax.0140s0023, Kalax.0904s0019, Kalax.0004s0059, Kalax.0461s0008, Kalax.0068s0094, Kalax.0485s0012, Kalax.0458s0033, Kalax.0415s0031, Kalax.0060s0115, Kalax.0151s0039, Kalax.0660s0009, Kalax.0067s0114, Kalax.1424s0005, Kalax.0258s0031, Kalax.0691s0019, Kalax.0007s0147, Kalax.0152s0076, Kalax.0196s0055, Kalax.0009s0208, Kalax.0006s0093, Kalax.0487s0020, Kalax.0067s0098, Kalax.0818s0015,
Kalax.0211s0035, Kalax.1141s0001, Kalax.0316s0014, Kalax.0397s0006, Kalax.0130s0078, Kalax.0287s0008, Kalax.0041s0016, Kalax.0407s0033, Kalax.0091s0041, Kalax.0133s0022, Kalax.0401s0017, Kalax.0541s0011, Kalax.0089s0004, Kalax.0583s0004, Kalax.0131s0013, Kalax.0029s0044, Kalax.0085s0108, Kalax.0346s0006, Kalax.0928s0017, Kalax.0082s0066, Kalax.0340s0009, Kalax.0039s0027, Kalax.0042s0049, Kalax.0218s0037, Kalax.0005s0223,
Kalax.0594s0005, Kalax.0294s0032, Kalax.0077s0055, Kalax.0208s0018, Kalax.0222s0044, Kalax.0232s0006, Kalax.0023s0180, Kalax.0545s0006, Kalax.0232s0010, Kalax.0002s0164, Kalax.0833s0009, Kalax.0200s0029, Kalax.0011s0163, Kalax.0010s0256, Kalax.0253s0043, Kalax.0063s0091, Kalax.0412s0017, Kalax.0160s0053, Kalax.0311s0023, Kalax.0385s0017, Kalax.0322s0051, Kalax.0091s0033, Kalax.0418s0001, Kalax.0013s0112, Kalax.0738s0019,
Kalax.0248s0063, Kalax.0037s0128, Kalax.0492s0018, Kalax.0555s0029, Kalax.0036s0098, Kalax.1034s0008, Kalax.0114s0076, Kalax.0381s0025, Kalax.0001s0249, Kalax.0491s0020, Kalax.0250s0033, Kalax.0447s0022, Kalax.0197s0009, Kalax.0136s0003, Kalax.0006s0184, Kalax.0812s0005, Kalax.0625s0014, Kalax.0039s0168, Kalax.0530s0030, Kalax.0724s0006, Kalax.0216s0039, Kalax.0091s0006, Kalax.0186s0018, Kalax.0049s0150, Kalax.0205s0076,
Kalax.0085s0117, Kalax.0211s0010, Kalax.0316s0023, Kalax.0232s0029, Kalax.0034s0155, Kalax.0073s0040, Kalax.0905s0017, Kalax.0598s0008, Kalax.0294s0005, Kalax.0241s0035, Kalax.0555s0030, Kalax.0418s0032, Kalax.0118s0078, Kalax.0160s0035, Kalax.0946s0009, Kalax.1030s0010, Kalax.0360s0037, Kalax.0372s0023, Kalax.0039s0041, Kalax.0021s0038, Kalax.0012s0026, Kalax.0153s0011, Kalax.1495s0005, Kalax.0001s0090, Kalax.0040s0012
